Glutathione metabolism in Marinobacterium lacunae

Class: Sulfur metabolism. Proteins placed by automatic annotation (unreviewed entries).

Member: gamma-glutamyltransferase (EC 2.3.2.2); glutathione gamma-glutamate hydrolase (EC 3.4.19.13). Genes: ADIMK_0125 (A0A081G498)
  an N-terminal (5-L-glutamyl)-[peptide] + an alpha-amino acid = 5-L-glutamyl amino acid + an N-terminal L-alpha-aminoacyl-[peptide] [RHEA:23904]
  an S-substituted glutathione + H2O = an S-substituted L-cysteinylglycine + L-glutamate [RHEA:59468]
  glutathione + H2O = L-cysteinylglycine + L-glutamate [RHEA:28807]
